LPS core biosynthesis in Loktanella salsilacus

Class: Bacterial outer membrane biogenesis. Proteins placed by automatic annotation (unreviewed entries).

Member: lipid IVA 3-deoxy-D-manno-octulosonic acid transferase (EC 2.4.99.12). Genes: SAMN04488004_10449 (A0A1I4DDZ1), SAMN04488004_10611 (A0A1I4E907)
  lipid IVA (E. coli) + CMP-3-deoxy-beta-D-manno-octulosonate = alpha-Kdo-(2->6)-lipid IVA (E. coli) + CMP + H(+) [RHEA:28066]
